L-methionine biosynthesis via de novo pathway in Geodermatophilus sabuli

Class: Amino-acid biosynthesis. Proteins placed by automatic annotation (unreviewed entries).

Sub-pathway: L-homoserine from L-aspartate
Step 1 of 3: aspartate kinase (EC 2.7.2.4). Genes: SAMN06893097_10589 (A0A285EC96), GCU56_14845 (A0A7K3W2Y9)
  L-aspartate + ATP = 4-phospho-L-aspartate + ADP [RHEA:23776]
Step 2 of 3: aspartate-semialdehyde dehydrogenase (EC 1.2.1.11). Genes: asd (SAMN06893097_10590, A0A285ED40), asd (GCU56_14850, A0A7K3W469)
  L-aspartate 4-semialdehyde + phosphate + NADP(+) = 4-phospho-L-aspartate + NADPH + H(+) [RHEA:24284]
Step 3 of 3: homoserine dehydrogenase (EC 1.1.1.3). Genes: SAMN06893097_11072 (A0A285EJV9), GCU56_05815 (A0A7K3VYD4)
  L-homoserine + NAD(+) = L-aspartate 4-semialdehyde + NADH + H(+) [RHEA:15757]
  L-homoserine + NADP(+) = L-aspartate 4-semialdehyde + NADPH + H(+) [RHEA:15761]

Sub-pathway: L-methionine from L-homocysteine (MetH route)
Step 1 of 1: methionine synthase (EC 2.1.1.13). Genes: SAMN06893097_104192 (A0A285EBH6)
  (6S)-5-methyl-5,6,7,8-tetrahydrofolate + L-homocysteine = (6S)-5,6,7,8-tetrahydrofolate + L-methionine [RHEA:11172]

Sub-pathway: O-acetyl-L-homoserine from L-homoserine
Step 1 of 1: homoserine O-acetyltransferase (EC 2.3.1.31). Genes: metXA (SAMN06893097_1023, A0A285E8M6), metXA (GCU56_17060, A0A7K3W3U9)
  L-homoserine + acetyl-CoA = O-acetyl-L-homoserine + CoA [RHEA:13701]
